23S rRNA modification in Dermabacter vaginalis AD1-86

Genome GCF_001678905.1 (Actinomycetota); 2 of 12 orthologous groups present.

- RlmN, 23S rRNA A2503 and tRNA A37 adenine C2-methylase RlmN (COG0820; EC 2.1.1.192): DAD186_RS08185 (WP_065248245.1, 421 aa)
- RluA, 23S rRNA- or tRNA-specific pseudouridine synthase RluA (COG0564; EC 5.4.99.28;EC 5.4.99.29): DAD186_RS01780 (WP_157457066.1, 325 aa), DAD186_RS07845 (WP_065248191.1, 308 aa)
Not found in this genome: RlmE (COG0293), RlmF (COG3129), RlmH (COG1576), RlmJ (COG2961), RlmK (COG1092), RlmL (COG0116), RlmM (COG2933), RlhA (COG0826), MrnC (COG1939), YhaM (COG3481)
